A KEGG organism pathway
Organism: Pseudoalteromonas xiamenensis (Prokaryotes > Bacteria > other Gammaproteobacteria > Pseudoalteromonas)
Derived from the reference map by orthology, which does not show that the pathway is active here.

[Reaction sequence 1 (genes listed for only part of it)]
1) L-Valine <=> 3-Methyl-2-oxobutanoic acid. L-Valine + 2-Oxoglutarate <=> 3-Methyl-2-oxobutanoic acid + L-Glutamate (R01214, EC 2.6.1.42). Catalysed by branched-chain amino acid aminotransferase: J5O05_12390.
2) 3-Methyl-2-oxobutanoic acid => 2-Dehydropantoate. Reaction R01226. No gene is listed for this step.
3) 2-Dehydropantoate <=> (R)-Pantoate. (R)-Pantoate + NADP+ <=> 2-Dehydropantoate + NADPH + H+ (R02472, EC 1.1.1.169). Catalysed by 2-dehydropantoate 2-reductase: J5O05_08625.
4) New starting compound: L-Aspartate => beta-Alanine. Reaction R00489. No gene is listed for this step.
5) (R)-Pantoate + beta-Alanine => Pantothenate. ATP + (R)-Pantoate + beta-Alanine <=> AMP + Diphosphate + Pantothenate (R02473, EC 6.3.2.1). Catalysed by pantoate--beta-alanine ligase: J5O05_06630.

[Further reactions]
  D-4'-Phosphopantothenate => (R)-4'-Phosphopantothenoyl-L-cysteine. CTP + D-4'-Phosphopantothenate + L-Cysteine <=> CMP + Diphosphate + (R)-4'-Phosphopantothenoyl-L-cysteine (R04231, EC 6.3.2.5). Catalysed by phosphopantothenoylcysteine decarboxylase / phosphopantothenate---cysteine ligase: coaBC (J5O05_08110).
  (R)-4'-Phosphopantothenoyl-L-cysteine => Pantetheine 4'-phosphate. (R)-4'-Phosphopantothenoyl-L-cysteine <=> Pantetheine 4'-phosphate + CO2 (R03269, EC 4.1.1.36). Catalysed by phosphopantothenoylcysteine decarboxylase / phosphopantothenate---cysteine ligase: coaBC.
  Pantetheine 4'-phosphate <=> Dephospho-CoA. ATP + Pantetheine 4'-phosphate <=> Diphosphate + Dephospho-CoA (R03035, EC 2.7.7.3). Catalysed by pantetheine-phosphate adenylyltransferase: coaD (J5O05_08645).
  Dephospho-CoA => CoA. ATP + Dephospho-CoA <=> ADP + CoA (R00130, EC 2.7.1.24). Catalysed by dephospho-CoA kinase: coaE (J5O05_06520).
  Pantetheine 4'-phosphate <=> Dephospho-CoA. Dephospho-CoA + H2O <=> Pantetheine 4'-phosphate + AMP (R03036, EC 3.6.1.9). Catalysed by nucleoside triphosphate diphosphatase: mazG (J5O05_14165).
  CoA + Apo-[acyl-carrier protein] => Acyl-carrier protein + Adenosine 3',5'-bisphosphate. CoA + Apo-[acyl-carrier protein] <=> Adenosine 3',5'-bisphosphate + Acyl-carrier protein (R01625, EC 2.7.8.7). Catalysed by enterobactin synthetase component D / holo-[acyl-carrier protein] synthase: J5O05_08970, J5O05_08975.
  Pyruvate => (S)-2-Acetolactate. (S)-2-Acetolactate + CO2 <=> 2 Pyruvate (R00226, EC 2.2.1.6). Catalysed by acetolactate synthase I/II/III large subunit: J5O05_12380, J5O05_20210; acetolactate synthase I/III small subunit: ilvN (J5O05_20205); acetolactate synthase II small subunit: ilvM (J5O05_12385).
  (S)-2-Acetolactate => (R)-2,3-Dihydroxy-3-methylbutanoate. (R)-2,3-Dihydroxy-3-methylbutanoate + NADP+ <=> (S)-2-Acetolactate + NADPH + H+ (R04439, EC 1.1.1.86). Catalysed by ketol-acid reductoisomerase: ilvC (J5O05_16335).
  (R)-2,3-Dihydroxy-3-methylbutanoate => 3-Methyl-2-oxobutanoic acid. (R)-2,3-Dihydroxy-3-methylbutanoate <=> 3-Methyl-2-oxobutanoic acid + H2O (R04441, EC 4.2.1.9). Catalysed by dihydroxy-acid dehydratase: ilvD (J5O05_12395).

The pathway described above: Pantothenate and CoA biosynthesis - Pseudoalteromonas xiamenensis
KEGG pathway pxi00770
Class: Metabolism > Metabolism of cofactors and vitamins

[Modules complete in this genome]
  Valine/isoleucine biosynthesis, pyruvate => valine / 2-oxobutanoate => isoleucine (M00019)
